Organism: Allorhizobium borbori. Proteins placed by automatic annotation (unreviewed entries).

Member: D-alanine--D-alanine ligase (EC 6.3.2.4). Genes: ddl (GGQ66_003717, A0A7W6K4M8)
  2 D-alanine + ATP = D-alanyl-D-alanine + ADP + phosphate + H(+) [RHEA:11224]
Member: UDP-N-acetylmuramate dehydrogenase (EC 1.3.1.98). Genes: murB (GGQ66_003715, A0A7W6K4U5)
  UDP-N-acetyl-alpha-D-muramate + NADP(+) = UDP-N-acetyl-3-O-(1-carboxyvinyl)-alpha-D-glucosamine + NADPH + H(+) [RHEA:12248]
Member: glutamate racemase (EC 5.1.1.3). Genes: murI (GGQ66_001111, A0A7W6P177)
  L-glutamate = D-glutamate [RHEA:12813]
Member: UDP-N-acetylmuramoyl-L-alanine--D-glutamate ligase (EC 6.3.2.9). Genes: murD (GGQ66_003711, A0A7W6P2Y6)
  UDP-N-acetyl-alpha-D-muramoyl-L-alanine + D-glutamate + ATP = UDP-N-acetyl-alpha-D-muramoyl-L-alanyl-D-glutamate + ADP + phosphate + H(+) [RHEA:16429]
Member: UDP-N-acetylglucosamine 1-carboxyvinyltransferase (EC 2.5.1.7). Genes: murA (GGQ66_000008, A0A7W6JZU8), murA (GGQ66_002903, A0A7W6P1F8)
  phosphoenolpyruvate + UDP-N-acetyl-alpha-D-glucosamine = UDP-N-acetyl-3-O-(1-carboxyvinyl)-alpha-D-glucosamine + phosphate [RHEA:18681]
Member: UDP-N-acetylmuramate--L-alanine ligase (EC 6.3.2.8). Genes: murC (GGQ66_003714, A0A7W6K4P3)
  UDP-N-acetyl-alpha-D-muramate + L-alanine + ATP = UDP-N-acetyl-alpha-D-muramoyl-L-alanine + ADP + phosphate + H(+) [RHEA:23372]
Member: UDP-N-acetylmuramoyl-L-alanyl-D-glutamate--2,6-diaminopimelate ligase (EC 6.3.2.13). Genes: murE (GGQ66_003708, A0A7W6K6Q2)
  UDP-N-acetyl-alpha-D-muramoyl-L-alanyl-D-glutamate + meso-2,6-diaminopimelate + ATP = UDP-N-acetyl-alpha-D-muramoyl-L-alanyl-gamma-D-glutamyl-meso-2,6-diaminopimelate + ADP + phosphate + H(+) [RHEA:23676]
Member: peptidoglycan glycosyltransferase (EC 2.4.99.28). Genes: GGQ66_001401 (A0A7W6K0D1), GGQ66_003458 (A0A7W6K454), GGQ66_000313 (A0A7W6NZJ5), mtgA (GGQ66_002510, A0A7W6P1N9), GGQ66_002602 (A0A7W6P2P2)
  [GlcNAc-(1->4)-Mur2Ac(oyl-L-Ala-gamma-D-Glu-L-Lys-D-Ala-D-Ala)](n)-di-trans,octa-cis-undecaprenyl diphosphate + beta-D-GlcNAc-(1->4)-Mur2Ac(oyl-L-Ala-gamma-D-Glu-L-Lys-D-Ala-D-Ala)-di-trans,octa-cis-undecaprenyl diphosphate = [GlcNAc-(1->4)-Mur2Ac(oyl-L-Ala-gamma-D-Glu-L-Lys-D-Ala-D-Ala)](n+1)-di-trans,octa-cis-undecaprenyl diphosphate + di-trans,octa-cis-undecaprenyl diphosphate + H(+) [RHEA:23708]
Member: UDP-N-acetylmuramoyl-tripeptide--D-alanyl-D-alanine ligase (EC 6.3.2.10). Genes: murF (GGQ66_003709, A0A7W6P3P1)
  D-alanyl-D-alanine + UDP-N-acetyl-alpha-D-muramoyl-L-alanyl-gamma-D-glutamyl-meso-2,6-diaminopimelate + ATP = UDP-N-acetyl-alpha-D-muramoyl-L-alanyl-gamma-D-glutamyl-meso-2,6-diaminopimeloyl-D-alanyl-D-alanine + ADP + phosphate + H(+) [RHEA:28374]
Member: phospho-N-acetylmuramoyl-pentapeptide-transferase (EC 2.7.8.13). Genes: mraY (GGQ66_003710, A0A7W6P2R9)
  UDP-N-acetyl-alpha-D-muramoyl-L-alanyl-gamma-D-glutamyl-meso-2,6-diaminopimeloyl-D-alanyl-D-alanine + di-trans,octa-cis-undecaprenyl phosphate = di-trans,octa-cis-undecaprenyl diphospho-N-acetyl-alpha-D-muramoyl-L-alanyl-D-glutamyl-meso-2,6-diaminopimeloyl-D-alanyl-D-alanine + UMP [RHEA:28386]
Member: undecaprenyldiphospho-muramoylpentapeptide beta-N-acetylglucosaminyltransferase (EC 2.4.1.227). Genes: murG (GGQ66_003713, A0A7W6K4T1)
  di-trans,octa-cis-undecaprenyl diphospho-N-acetyl-alpha-D-muramoyl-L-alanyl-D-glutamyl-meso-2,6-diaminopimeloyl-D-alanyl-D-alanine + UDP-N-acetyl-alpha-D-glucosamine = di-trans,octa-cis-undecaprenyl diphospho-[N-acetyl-alpha-D-glucosaminyl-(1->4)]-N-acetyl-alpha-D-muramoyl-L-alanyl-D-glutamyl-meso-2,6-diaminopimeloyl-D-alanyl-D-alanine + UDP + H(+) [RHEA:31227]
Other members. Genes: murJ (GGQ66_000125, A0A7W6JXX6), GGQ66_000531 (A0A7W6JYN6), GGQ66_000187 (A0A7W6JZW8), GGQ66_000188 (A0A7W6K069), GGQ66_002456 (A0A7W6K2E3), GGQ66_002545 (A0A7W6K2N4), GGQ66_002626 (A0A7W6K2N9), GGQ66_002059 (A0A7W6K3B7), GGQ66_003507 (A0A7W6K468), GGQ66_003506 (A0A7W6K492), GGQ66_001624 (A0A7W6P089), GGQ66_001285 (A0A7W6P0F9), GGQ66_001360 (A0A7W6P0I2), GGQ66_000874 (A0A7W6P140), GGQ66_001626 (A0A7W6P1P7), GGQ66_002816 (A0A7W6P1X7), GGQ66_002817 (A0A7W6P246), GGQ66_003679 (A0A7W6P3N2)

Pathway: peptidoglycan biosynthesis (cell wall biogenesis) in Allorhizobium borbori.
